Pathway: Steroid biosynthesis - Arachis duranensis
KEGG pathway adu00100
Organism: Arachis duranensis (Eukaryotes > Plants > Eudicots > Pea family)
Projected from a reference pathway through KEGG orthologs, so not all of it need apply to this organism.
Only part of this genome's gene assignments is listed here.
Class: Metabolism > Lipid metabolism

## Phytosterol biosynthesis, squalene 2,3-epoxide => campesterol/sitosterol (module M00917, complete in this genome)
(1) (S)-2,3-Epoxysqualene <=> Cycloartenol (R03200, EC 5.4.99.8). Catalysed by cycloartenol synthase: 107469351, 107490125, 107490126.
(2) Cycloartenol => 24-Methylidenecycloartanol. Cycloartenol + S-Adenosyl-L-methionine <=> 24-Methylidenecycloartanol + S-Adenosyl-L-homocysteine (R07481, EC 2.1.1.41). Catalysed by sterol 24-C-methyltransferase: 107471578, 107479358.
(3) 24-Methylidenecycloartanol => 3beta-Hydroxy-4beta,14alpha-dimethyl-9beta,19-cyclo-5alpha-ergost-24(24(1))-en-4alpha-carboxylate. 24-Methylidenecycloartanol + 6 Ferrocytochrome b5 + 3 Oxygen + 6 H+ <=> 3beta-Hydroxy-4beta,14alpha-dimethyl-9beta,19-cyclo-5alpha-ergost-24(24(1))-en-4alpha-carboxylate + 6 Ferricytochrome b5 + 4 H2O (R12377, EC 1.14.18.10). Catalysed by plant 4,4-dimethylsterol C-4alpha-methyl-monooxygenase: 107471219, 107487621.
(4) 3beta-Hydroxy-4beta,14alpha-dimethyl-9beta,19-cyclo-5alpha-ergost-24(24(1))-en-4alpha-carboxylate => Cycloeucalenone. 3beta-Hydroxy-4beta,14alpha-dimethyl-9beta,19-cyclo-5alpha-ergost-24(24(1))-en-4alpha-carboxylate + NAD+ <=> Cycloeucalenone + NADH + CO2 + H+ (R12371, EC 1.1.1.418). Catalysed by plant 3beta-hydroxysteroid-4alpha-carboxylate 3-dehydrogenase: 107470664, 107470953, 107476756.
(5) Cycloeucalenone => Cycloeucalenol. Reaction R12399.
(6) Cycloeucalenol <=> Obtusifoliol (R03775, EC 5.5.1.9). Catalysed by cycloeucalenol cycloisomerase: 107463495.
(7) Obtusifoliol => 4alpha-Methyl-5alpha-ergosta-8,14,24(28)-trien-3beta-ol. Obtusifoliol + 3 [Reduced NADPH---hemoprotein reductase] + 3 Oxygen <=> 4alpha-Methyl-5alpha-ergosta-8,14,24(28)-trien-3beta-ol + Formate + 3 [Oxidized NADPH---hemoprotein reductase] + 4 H2O (R05731, EC 1.14.14.154). Catalysed by sterol 14alpha-demethylase: 107473174.
(8) 4alpha-Methyl-5alpha-ergosta-8,14,24(28)-trien-3beta-ol => 4alpha-Methylfecosterol. 4alpha-Methyl-5alpha-ergosta-8,14,24(28)-trien-3beta-ol + NADPH + H+ <=> 4alpha-Methylfecosterol + NADP+ (R07483, EC 1.3.1.70). Catalysed by Delta14-sterol reductase: 107476225, 107485200.
(9) 4alpha-Methylfecosterol <=> 24-Methylenelophenol (R07484, EC 5.3.3.5). Catalysed by cholestenol Delta-isomerase: 107471355.
(10) 24-Methylenelophenol => 24-Ethylidenelophenol. S-Adenosyl-L-methionine + 24-Methylenelophenol <=> S-Adenosyl-L-homocysteine + 24-Ethylidenelophenol (R05776, EC 2.1.1.143). Catalysed by 24-methylenesterol C-methyltransferase: 107460153.
(11) 24-Ethylidenelophenol => 4alpha-Carboxy-stigmasta-7,24(24(1))-dien-3beta-ol. 24-Ethylidenelophenol + 6 Ferrocytochrome b5 + 3 Oxygen + 6 H+ <=> 4alpha-Carboxy-stigmasta-7,24(24(1))-dien-3beta-ol + 6 Ferricytochrome b5 + 4 H2O (R12379, EC 1.14.18.11). Catalysed by plant 4alpha-monomethylsterol monooxygenase: 107481295, 107488889.
(12) 4alpha-Carboxy-stigmasta-7,24(24(1))-dien-3beta-ol => Avenastenone. 4alpha-Carboxy-stigmasta-7,24(24(1))-dien-3beta-ol + NAD+ <=> Avenastenone + NADH + CO2 + H+ (R12376, EC 1.1.1.418). Catalysed by plant 3beta-hydroxysteroid-4alpha-carboxylate 3-dehydrogenase: 107470664, 107470953, 107476756.
(13) Avenastenone => Delta7-Avenasterol. Reaction R12401.
(14) Delta7-Avenasterol => 5-Dehydroavenasterol. Delta7-Avenasterol + 2 Ferrocytochrome b5 + Oxygen + 2 H+ <=> 5-Dehydroavenasterol + 2 Ferricytochrome b5 + 2 H2O (R07486, EC 1.14.19.20). Catalysed by Delta7-sterol 5-desaturase: 107471510, 107486912.
(15) 5-Dehydroavenasterol <=> Isofucosterol (R07487, EC 1.3.1.21). Catalysed by 7-dehydrocholesterol reductase: 107482511.
(16) Isofucosterol => beta-Sitosterol. Isofucosterol + NADPH + H+ <=> beta-Sitosterol + NADP+ (R07488, EC 1.3.1.-). Catalysed by Delta24-sterol reductase: 107477170.
(17) From the product of step 9: 24-Methylenelophenol => 3beta-Hydroxyergosta-7,24(24(1))-dien-4alpha-carboxylate. 24-Methylenelophenol + 6 Ferrocytochrome b5 + 3 Oxygen + 6 H+ <=> 3beta-Hydroxyergosta-7,24(24(1))-dien-4alpha-carboxylate + 6 Ferricytochrome b5 + 4 H2O (R12378, EC 1.14.18.11). Catalysed by plant 4alpha-monomethylsterol monooxygenase: 107481295, 107488889.
(18) 3beta-Hydroxyergosta-7,24(24(1))-dien-4alpha-carboxylate => Episterone. 3beta-Hydroxyergosta-7,24(24(1))-dien-4alpha-carboxylate + NAD+ <=> Episterone + NADH + CO2 + H+ (R12375, EC 1.1.1.418). Catalysed by plant 3beta-hydroxysteroid-4alpha-carboxylate 3-dehydrogenase: 107470664, 107470953, 107476756.
(19) Episterone => Episterol. Reaction R12400.
(20) Episterol => 5-Dehydroepisterol. Episterol + 2 Ferrocytochrome b5 + Oxygen + 2 H+ <=> 5-Dehydroepisterol + 2 Ferricytochrome b5 + 2 H2O (R07491, EC 1.14.19.20). Catalysed by Delta7-sterol 5-desaturase: 107471510, 107486912.
(21) 5-Dehydroepisterol <=> 24-Methylenecholesterol (R07492, EC 1.3.1.21). Catalysed by 7-dehydrocholesterol reductase: 107482511.
(22) 24-Methylenecholesterol => Campesterol. 24-Methylenecholesterol + NADPH + H+ <=> Campesterol + NADP+ (R07493, EC 1.3.1.-). Catalysed by Delta24-sterol reductase: 107477170.

## Cholesterol biosynthesis, FPP => cholesterol (module M00101, partly present)
(1) trans,trans-Farnesyl diphosphate => Presqualene diphosphate. 2 trans,trans-Farnesyl diphosphate <=> Diphosphate + Presqualene diphosphate (R00702, EC 2.5.1.21). Catalysed by farnesyl-diphosphate farnesyltransferase: 107458988, 107476630.
(2) Presqualene diphosphate => Squalene. Presqualene diphosphate + NADPH + H+ <=> Diphosphate + Squalene + NADP+ (R02872, EC 2.5.1.21). Catalysed by farnesyl-diphosphate farnesyltransferase: 107458988, 107476630.
(3) Squalene => (S)-2,3-Epoxysqualene. Squalene + Oxygen + [Reduced NADPH---hemoprotein reductase] <=> (S)-2,3-Epoxysqualene + [Oxidized NADPH---hemoprotein reductase] + H2O (R02874, EC 1.14.14.17). Catalysed by squalene monooxygenase: 107468743, 107480542, 107482392, 107495824.
(4) (S)-2,3-Epoxysqualene => Lanosterol. Reaction R03199.
(5) Lanosterol => 4,4-Dimethyl-5alpha-cholesta-8,14,24-trien-3beta-ol. Lanosterol + 3 [Reduced NADPH---hemoprotein reductase] + 3 Oxygen <=> 4,4-Dimethyl-5alpha-cholesta-8,14,24-trien-3beta-ol + Formate + 3 [Oxidized NADPH---hemoprotein reductase] + 4 H2O (R05640, EC 1.14.14.154). Catalysed by sterol 14alpha-demethylase: 107473174.
(6) 4,4-Dimethyl-5alpha-cholesta-8,14,24-trien-3beta-ol => 14-Demethyllanosterol. 14-Demethyllanosterol + NADP+ <=> 4,4-Dimethyl-5alpha-cholesta-8,14,24-trien-3beta-ol + NADPH + H+ (R05639, EC 1.3.1.70). Catalysed by Delta14-sterol reductase: 107476225, 107485200.
(7) 14-Demethyllanosterol => 4alpha-Methylzymosterol-4-carboxylate. Reaction R07509.
(8) 4alpha-Methylzymosterol-4-carboxylate => 3-Keto-4-methylzymosterol. Reaction R07494.
(9) 3-Keto-4-methylzymosterol => 4alpha-Methylzymosterol. Reaction R07495.
(10) 4alpha-Methylzymosterol => 4alpha-Carboxy-5alpha-cholesta-8,24-dien-3beta-ol. Reaction R12403.
(11) 4alpha-Carboxy-5alpha-cholesta-8,24-dien-3beta-ol => Zymosterone. Reaction R12404.
(12) Zymosterone => Zymosterol. Reaction R12405.
(13) Zymosterol <=> 5alpha-Cholest-8-en-3beta-ol. Zymosterol + NADPH + H+ <=> 5alpha-Cholest-8-en-3beta-ol + NADP+ (R07498, EC 1.3.1.72). Catalysed by Delta24-sterol reductase: 107477170.
(14) 5alpha-Cholest-8-en-3beta-ol => Lathosterol. Lathosterol <=> 5alpha-Cholest-8-en-3beta-ol (R03353, EC 5.3.3.5). Catalysed by cholestenol Delta-isomerase: 107471355.
(15) Lathosterol => 7-Dehydrocholesterol. Lathosterol + 2 Ferrocytochrome b5 + Oxygen + 2 H+ <=> 7-Dehydrocholesterol + 2 Ferricytochrome b5 + 2 H2O (R07215, EC 1.14.19.20). Catalysed by Delta7-sterol 5-desaturase: 107471510, 107486912.
(16) 7-Dehydrocholesterol => Cholesterol. Cholesterol + NAD+ <=> 7-Dehydrocholesterol + NADH + H+ (R01451, EC 1.3.1.21). Catalysed by 7-dehydrocholesterol reductase: 107482511. Alternatively: Cholesterol + NADP+ <=> 7-Dehydrocholesterol + NADPH + H+ (R01456, EC 1.3.1.21). Catalysed by 7-dehydrocholesterol reductase: 107482511.

## Further reactions
- Zymosterol => Fecosterol. S-Adenosyl-L-methionine + Zymosterol <=> S-Adenosyl-L-homocysteine + Fecosterol (R04427, EC 2.1.1.41). Catalysed by sterol 24-C-methyltransferase: 107471578, 107479358.
- beta-Sitosterol => Stigmasterol. beta-Sitosterol + NADPH + H+ + Oxygen <=> Stigmasterol + NADP+ + 2 H2O (R07489, EC 1.14.19.41). Catalysed by sterol 22-desaturase: 107468177.
- Episterol => 5,7,24(28)-Ergostatrienol. Episterol + 2 Ferrocytochrome b5 + Oxygen + 2 H+ <=> 5,7,24(28)-Ergostatrienol + 2 Ferricytochrome b5 + 2 H2O (R07505). Catalysed by Delta7-sterol 5-desaturase: 107471510, 107486912.
- 24-Methylenecholesterol => 24-epi-Campesterol. 24-Methylenecholesterol + NADPH + H+ <=> 24-epi-Campesterol + NADP+ (R11096, EC 1.3.1.-). Catalysed by Delta24-sterol reductase: 107477170.
- 24-epi-Campesterol => Brassicasterol. 24-epi-Campesterol + NADPH + H+ + Oxygen <=> Brassicasterol + NADP+ + 2 H2O (R11097, EC 1.14.19.41). Catalysed by sterol 22-desaturase: 107468177.
- Lanosterol <=> 24,25-Dihydrolanosterol. Lanosterol + NADPH + H+ <=> 24,25-Dihydrolanosterol + NADP+ (R03689, EC 1.3.1.72). Catalysed by Delta24-sterol reductase: 107477170.
- Lanosterol => 4,4-Dimethyl-5alpha-cholesta-8,14,24-trien-3beta-ol. Lanosterol + 6 Reduced ferredoxin + 6 H+ + 3 Oxygen <=> 4,4-Dimethyl-5alpha-cholesta-8,14,24-trien-3beta-ol + Formate + 6 Oxidized ferredoxin + 4 H2O (R12323, EC 1.14.15.36). Catalysed by sterol 14alpha-demethylase: 107473174.
- 14-Demethyllanosterol <=> 4,4-Dimethyl-5alpha-cholesta-8-en-3beta-ol. 14-Demethyllanosterol + NADPH + H+ <=> 4,4-Dimethyl-5alpha-cholesta-8-en-3beta-ol + NADP+ (R07499, EC 1.3.1.72). Catalysed by Delta24-sterol reductase: 107477170.
- Zymosterol <=> 5alpha-Cholesta-7,24-dien-3beta-ol (R04804, EC 5.3.3.5). Catalysed by cholestenol Delta-isomerase: 107471355.
- 7-Dehydrodesmosterol <=> 7-Dehydrocholesterol. 7-Dehydrodesmosterol + NADPH + H+ <=> 7-Dehydrocholesterol + NADP+ (R07507, EC 1.3.1.72). Catalysed by Delta24-sterol reductase: 107477170.
- Lathosterol <=> 5alpha-Cholesta-7,24-dien-3beta-ol. Lathosterol + NADP+ <=> 5alpha-Cholesta-7,24-dien-3beta-ol + NADPH + H+ (R05703, EC 1.3.1.72). Catalysed by Delta24-sterol reductase: 107477170.
- Cholesterol <=> Desmosterol. Cholesterol + NADP+ <=> Desmosterol + H+ + NADPH (R01457, EC 1.3.1.72). Catalysed by Delta24-sterol reductase: 107477170.
- Cholesterol ester => Cholesterol. Cholesterol ester + H2O <=> Cholesterol + Fatty acid (R01462, EC 3.1.1.13). Catalysed by lysosomal acid lipase/cholesteryl ester hydrolase: 107463675, 107467183, 107482352, 107494809, 107496892; TAG lipase / steryl ester hydrolase / phospholipase A2 / LPA acyltransferase: 107474548, 107492661.

## Modules complete in this genome
- Phytosterol biosynthesis, squalene 2,3-epoxide => campesterol/sitosterol (M00917)
